Pathway: Pantothenate and CoA biosynthesis - Shewanella rhizosphaerae
KEGG pathway srhs00770
Organism: Shewanella rhizosphaerae (Prokaryotes > Bacteria > other Gammaproteobacteria > Shewanella)
Projected from a reference pathway through KEGG orthologs, so not all of it need apply to this organism.
Class: Metabolism > Metabolism of cofactors and vitamins

Coenzyme A biosynthesis, pantothenate => CoA (module M00120, complete in this genome):
(1) Pantothenate => D-4'-Phosphopantothenate. ATP + Pantothenate <=> ADP + D-4'-Phosphopantothenate (R03018, EC 2.7.1.33). Catalysed by type I pantothenate kinase: coaA (K0I63_00745).
(2) D-4'-Phosphopantothenate => (R)-4'-Phosphopantothenoyl-L-cysteine. CTP + D-4'-Phosphopantothenate + L-Cysteine <=> CMP + Diphosphate + (R)-4'-Phosphopantothenoyl-L-cysteine (R04231, EC 6.3.2.5). Catalysed by phosphopantothenoylcysteine decarboxylase / phosphopantothenate---cysteine ligase: coaBC (K0I63_18015).
(3) (R)-4'-Phosphopantothenoyl-L-cysteine => Pantetheine 4'-phosphate. (R)-4'-Phosphopantothenoyl-L-cysteine <=> Pantetheine 4'-phosphate + CO2 (R03269, EC 4.1.1.36). Catalysed by phosphopantothenoylcysteine decarboxylase / phosphopantothenate---cysteine ligase: coaBC.
(4) Pantetheine 4'-phosphate <=> Dephospho-CoA. ATP + Pantetheine 4'-phosphate <=> Diphosphate + Dephospho-CoA (R03035, EC 2.7.7.3). Catalysed by pantetheine-phosphate adenylyltransferase: coaD (K0I63_19130).
(5) Dephospho-CoA => CoA. ATP + Dephospho-CoA <=> ADP + CoA (R00130, EC 2.7.1.24). Catalysed by dephospho-CoA kinase: coaE (K0I63_17760).

Pantothenate biosynthesis, valine/L-aspartate => pantothenate (module M00119, partly present):
(1) L-Valine <=> 3-Methyl-2-oxobutanoic acid. L-Valine + 2-Oxoglutarate <=> 3-Methyl-2-oxobutanoic acid + L-Glutamate (R01214, EC 2.6.1.42). Catalysed by branched-chain amino acid aminotransferase: K0I63_01410, K0I63_01475.
(2) 3-Methyl-2-oxobutanoic acid => 2-Dehydropantoate. 5,10-Methylenetetrahydrofolate + 3-Methyl-2-oxobutanoic acid + H2O <=> Tetrahydrofolate + 2-Dehydropantoate (R01226, EC 2.1.2.11). Catalysed by 3-methyl-2-oxobutanoate hydroxymethyltransferase: panB (K0I63_16230).
(3) 2-Dehydropantoate <=> (R)-Pantoate. (R)-Pantoate + NADP+ <=> 2-Dehydropantoate + NADPH + H+ (R02472, EC 1.1.1.169). Catalysed by 2-dehydropantoate 2-reductase: K0I63_14975.
(4) New starting compound: L-Aspartate => beta-Alanine. L-Aspartate <=> beta-Alanine + CO2 (R00489, EC 4.1.1.11). Catalysed by aspartate 1-decarboxylase: panP (K0I63_13140).
(5) (R)-Pantoate + beta-Alanine => Pantothenate. ATP + (R)-Pantoate + beta-Alanine <=> AMP + Diphosphate + Pantothenate (R02473, EC 6.3.2.1). Catalysed by pantoate--beta-alanine ligase: panC (K0I63_16235).

Further reactions:
* Pantetheine 4'-phosphate <=> Dephospho-CoA. Dephospho-CoA + H2O <=> Pantetheine 4'-phosphate + AMP (R03036, EC 3.6.1.9). Catalysed by nucleoside triphosphate diphosphatase: mazG (K0I63_06105).
* CoA + Apo-[acyl-carrier protein] => Acyl-carrier protein + Adenosine 3',5'-bisphosphate. CoA + Apo-[acyl-carrier protein] <=> Adenosine 3',5'-bisphosphate + Acyl-carrier protein (R01625, EC 2.7.8.7, 2.7.8.-). Catalysed by holo-[acyl-carrier protein] synthase: acpS (K0I63_05355); 4'-phosphopantetheinyl transferase: K0I63_13740.
* Acyl-carrier protein => Pantetheine 4'-phosphate + Apo-[acyl-carrier protein]. Acyl-carrier protein + H2O <=> Pantetheine 4'-phosphate + Apo-[acyl-carrier protein] (R01623, EC 3.1.4.14). Catalysed by acyl carrier protein phosphodiesterase: K0I63_12120.
* Pyruvate => (S)-2-Acetolactate. (S)-2-Acetolactate + CO2 <=> 2 Pyruvate (R00226, EC 2.2.1.6). Catalysed by acetolactate synthase I/II/III large subunit: ilvG (K0I63_01465), K0I63_09095; acetolactate synthase I/III small subunit: ilvN (K0I63_09090); acetolactate synthase II small subunit: ilvM (K0I63_01470).
* (S)-2-Acetolactate => (R)-2,3-Dihydroxy-3-methylbutanoate. (R)-2,3-Dihydroxy-3-methylbutanoate + NADP+ <=> (S)-2-Acetolactate + NADPH + H+ (R04439, EC 1.1.1.86). Catalysed by ketol-acid reductoisomerase: ilvC (K0I63_01460).
* (R)-2,3-Dihydroxy-3-methylbutanoate => 3-Methyl-2-oxobutanoic acid. (R)-2,3-Dihydroxy-3-methylbutanoate <=> 3-Methyl-2-oxobutanoic acid + H2O (R04441, EC 4.2.1.9). Catalysed by dihydroxy-acid dehydratase: ilvD (K0I63_01480).
* Pantetheine => Pantetheine 4'-phosphate. ATP + Pantetheine <=> ADP + Pantetheine 4'-phosphate (R02971, EC 2.7.1.33). Catalysed by type I pantothenate kinase: coaA.
* N-((R)-Pantothenoyl)-L-cysteine => (R)-4'-Phosphopantothenoyl-L-cysteine. ATP + N-((R)-Pantothenoyl)-L-cysteine <=> ADP + (R)-4'-Phosphopantothenoyl-L-cysteine (R04391, EC 2.7.1.33). Catalysed by type I pantothenate kinase: coaA.

Modules complete in this genome:
* Valine/isoleucine biosynthesis, pyruvate => valine / 2-oxobutanoate => isoleucine (M00019)
* Coenzyme A biosynthesis, pantothenate => CoA (M00120)
